UDP-N-acetyl-alpha-D-glucosamine biosynthesis in Turnix velox

Class: Nucleotide-sugar biosynthesis. Proteins placed by automatic annotation (unreviewed entries).

Sub-pathway: N-acetyl-alpha-D-glucosamine 1-phosphate from alpha-D-glucosamine 6-phosphate (route I)
Step 1 of 2: glucosamine-phosphate N-acetyltransferase (EC 2.3.1.4). Genes: Gnpnat1 (TURVEL_R03831, A0A7L3L8C9)
  D-glucosamine 6-phosphate + acetyl-CoA = N-acetyl-D-glucosamine 6-phosphate + CoA + H(+) [RHEA:10292]
Step 2 of 2: phosphoacetylglucosamine mutase (EC 5.4.2.3). Genes: Pgm3 (TURVEL_R07069, A0A7L3LSQ6)
  N-acetyl-alpha-D-glucosamine 1-phosphate = N-acetyl-D-glucosamine 6-phosphate [RHEA:23804]

Sub-pathway: alpha-D-glucosamine 6-phosphate from D-fructose 6-phosphate
Step 1 of 1: glutamine--fructose-6-phosphate transaminase (isomerizing) (EC 2.6.1.16). Genes: Gfpt2 (TURVEL_R07275, A0A7L3LE45)
  D-fructose 6-phosphate + L-glutamine = D-glucosamine 6-phosphate + L-glutamate [RHEA:13237]
